Organism: Boechera stricta
Source: BstrictaCyc enzyme list, placed on PMN pathways by enzyme name (computationally predicted pathway/genome database)

Reactions in order:
1. glycerone phosphate + NADH + H+ => sn-glycerol 3-phosphate + NAD+ (EC 1.1.1.8)
   enzyme: Glycerol-3-phosphate dehydrogenase, encoded by Bostr.22252s0027, Bostr.20129s0468
   enzyme: glycerol 3-phosphate dehydrogenase, encoded by Bostr.22252s0258, Bostr.9345s0065, Bostr.7200s0061, Bostr.11568s0022
   follows step 2
2. an electron-transfer quinone + sn-glycerol 3-phosphate [in] => an electron-transfer quinol + glycerone phosphate [in] (EC 1.1.5.3; location: inner membrane (sensu Gram-negative Bacteria))
   no enzyme is linked to this step in the database

Genes (6): Bostr.22252s0027, Bostr.22252s0258, Bostr.9345s0065, Bostr.7200s0061, Bostr.11568s0022, Bostr.20129s0468

The pathway described above is: glycerol-3-phosphate shuttle

Identifier: PWY-6118
Synonyms: G3P shuttle; glycerol-3-P shuttle
Pathway class: Other
Linked pathways: glycerone phosphate -> glycolysis I (from glucose 6-phosphate)
Evidence in the reference record: computational, experimental
References: PMID 2719977

Summary (from the reference record of this pathway):
The rates of oxidation and reduction of NAD and NADH must be balanced for the continuation of both catabolism and anabolism. NADH, produced in the cytosol during glycolysis, need to be oxidized to NAD+. The net NADH oxidation process in the cell occurs primarily via mitochondrial respiration. However, NADH cannot traverse the inner mitochondrial membrane [PMID 16661409]. Therefore, cytosolic reducing equivalents must be transferred to the mitochondria through metabolite shuttles that operate between the two compartments. One such shuttle is the glycerol-3-phosphate shuttle (G3P shuttle). This shuttle involves the combined actions of a cytoplasmic glycerol-3-phosphate dehydrogenase (NAD+) (EC 1.1.1.8) and a FAD-dependent mitochondrial glycerol-3-phosphate dehydrogenase (EC 1.1.5.3). The cytosolic enzyme consumes NADH during the conversion of dihydroxyacetone phosphate to sn-glycerol-3-phosphate, which can pass through the permeable mitochondrial outer membrane. sn-glycerol-3-phosphate is then reoxidized to dihydroxyacetone phosphate at the outer surface of the inner mitochondrial membrane by the mitochondrial FAD-dependent enzyme, which donates the electrons to the mitochondrial quinone pool. The dihydroxyacetone phosphate is subsequently channeled back to the cytosol. The shuttle operates in yeast, animals and plants [PMID 16415206].
